Organism: Allium sativum
Source: MapMan bin assignment (PLAZA 5.0)

Regulatory protein (2):
Asa5G04203, Asa8G02678

Regulatory protein (1):
Asa6G01672

MapMan bin: Cell wall organisation > cellulose > cellulose synthase complex (CSC) > CSC trafficking
Identifier: 21.1.1.3
Parent bin: Cell wall organisation > cellulose > cellulose synthase complex (CSC)
Child terms with annotated genes: Cell wall organisation > cellulose > cellulose synthase complex (CSC) > CSC trafficking > regulatory protein (SHOU4) (2); Cell wall organisation > cellulose > cellulose synthase complex (CSC) > CSC trafficking > regulatory protein (PATROL1) (1)
